Pathway: One carbon pool by folate - Actinobacillus delphinicola
KEGG pathway adp00670
Organism: Actinobacillus delphinicola (Prokaryotes > Bacteria > other Gammaproteobacteria > Actinobacillus)
Genes are placed on KEGG's reference pathway by orthology. The organism may not use every step.
Class: Metabolism > Metabolism of cofactors and vitamins

C1-unit interconversion, prokaryotes (module M00140, complete in this genome)
(1) Tetrahydrofolate <=> 5,10-Methylenetetrahydrofolate. 5,10-Methylenetetrahydrofolate + Glycine + H2O <=> Tetrahydrofolate + L-Serine (R00945, EC 2.1.2.1). Catalysed by glycine hydroxymethyltransferase: glyA (NCTC12871_01613).
(2) 5,10-Methylenetetrahydrofolate <=> 5,10-Methenyltetrahydrofolate. 5,10-Methylenetetrahydrofolate + NADP+ <=> 5,10-Methenyltetrahydrofolate + NADPH (R01220, EC 1.5.1.5). Catalysed by methylenetetrahydrofolate dehydrogenase (NADP+) / methenyltetrahydrofolate cyclohydrolase: folD (NCTC12871_01156).
(3) 5,10-Methenyltetrahydrofolate <=> 10-Formyltetrahydrofolate. 5,10-Methenyltetrahydrofolate + H2O <=> 10-Formyltetrahydrofolate + H+ (R01655, EC 3.5.4.9). Catalysed by methylenetetrahydrofolate dehydrogenase (NADP+) / methenyltetrahydrofolate cyclohydrolase: folD.
(4) 10-Formyltetrahydrofolate <=> Tetrahydrofolate. Tetrahydrofolate + Formate + ATP <=> ADP + Orthophosphate + 10-Formyltetrahydrofolate (R00943, EC 6.3.4.3). Catalysed by formate--tetrahydrofolate ligase: fhs (NCTC12871_00246).

Further reactions
  L-Methionine => S-Adenosyl-L-methionine. Orthophosphate + Diphosphate + S-Adenosyl-L-methionine <=> ATP + L-Methionine + H2O (R00177, EC 2.5.1.6). Catalysed by S-adenosylmethionine synthetase: metK (NCTC12871_01139).
  5,10-Methylenetetrahydrofolate <=> Dihydrofolate. dUMP + 5,10-Methylenetetrahydrofolate <=> Dihydrofolate + dTMP (R02101, EC 2.1.1.45). Catalysed by thymidylate synthase: thyA (NCTC12871_00390).
  Dihydrofolate <=> Tetrahydrofolate. Tetrahydrofolate + NAD+ <=> Dihydrofolate + NADH + H+ (R00936, EC 1.5.1.3). Catalysed by dihydrofolate reductase: folA (NCTC12871_00450).
  Dihydrofolate <=> Tetrahydrofolate. Tetrahydrofolate + NADP+ <=> Dihydrofolate + NADPH + H+ (R00939, EC 1.5.1.3). Catalysed by dihydrofolate reductase: folA.
  Folinic acid => 5,10-Methenyltetrahydrofolate. ATP + Folinic acid + H+ <=> ADP + Orthophosphate + 5,10-Methenyltetrahydrofolate (R02301, EC 6.3.3.2). Catalysed by 5-formyltetrahydrofolate cyclo-ligase: NCTC12871_01002.
  Folate => Tetrahydrofolate. Tetrahydrofolate + 2 NAD+ <=> Folate + 2 NADH + 2 H+ (R00937, EC 1.5.1.3). Catalysed by dihydrofolate reductase: folA.
  Folate => Tetrahydrofolate. Tetrahydrofolate + 2 NADP+ <=> Folate + 2 NADPH + 2 H+ (R00940, EC 1.5.1.3). Catalysed by dihydrofolate reductase: folA.
  Folate <=> Dihydrofolate. Dihydrofolate + NAD+ <=> Folate + NADH + H+ (R02235, EC 1.5.1.3). Catalysed by dihydrofolate reductase: folA.
  Folate <=> Dihydrofolate. Dihydrofolate + NADP+ <=> Folate + NADPH + H+ (R02236, EC 1.5.1.3). Catalysed by dihydrofolate reductase: folA.

Other genes on the map
  lpdA (NCTC12871_01598): dihydrolipoamide dehydrogenase [K00382; EC 1.8.1.4]

Modules complete in this genome
  Tetrahydrofolate biosynthesis, GTP => THF (M00126)
  C1-unit interconversion, prokaryotes (M00140)
